# Starch and sucrose metabolism - Sulfurisphaera ohwakuensis
KEGG pathway soh00500
Organism: Sulfurisphaera ohwakuensis (Prokaryotes > Archaea > Thermoproteota > Sulfurisphaera)
Genes are placed on KEGG's reference pathway by orthology. The organism may not use every step.
Class: Metabolism > Carbohydrate metabolism

## Trehalose biosynthesis, D-glucose-1P => trehalose (module M00565, partly present)
(1) D-Glucose 1-phosphate => ADP-glucose. Reaction R00948. No gene is listed for this step.
(2) ADP-glucose => Amylose. ADP-glucose + Amylose <=> ADP + Amylose (R02421, EC 2.4.1.21). Catalysed by starch synthase: D1869_03995.
(3) Amylose => Starch. Reaction R02110. No gene is listed for this step.
(4) Starch => Maltodextrin. Starch + n H2O <=> (n+1) Maltodextrin (R11261, EC 3.2.1.68). Catalysed by isoamylase: glgX (D1869_06685).
(5) Maltodextrin <=> 1-alpha-D-[(1->4)-alpha-D-Glucosyl](n-1)-alpha-D-glucopyranoside (R01824, EC 5.4.99.15). Catalysed by (1->4)-alpha-D-glucan 1-alpha-D-glucosylmutase: D1869_06680.
(6) 1-alpha-D-[(1->4)-alpha-D-Glucosyl](n-1)-alpha-D-glucopyranoside => alpha,alpha-Trehalose. 1-alpha-D-[(1->4)-alpha-D-Glucosyl](n-1)-alpha-D-glucopyranoside + H2O <=> alpha,alpha-Trehalose + Maltodextrin (R11256, EC 3.2.1.141). Catalysed by maltooligosyltrehalose trehalohydrolase: treZ (D1869_06690).

## Glycogen degradation, glycogen => glucose-6P (module M00855, partly present)
(1) Starch => D-Glucose 1-phosphate. Starch + Orthophosphate <=> Amylose + D-Glucose 1-phosphate (R02111, EC 2.4.1.1). Catalysed by glycogen phosphorylase: D1869_04475.
(2) D-Glucose 1-phosphate <=> D-Glucose 6-phosphate (R08639, EC 5.4.2.2). Catalysed by phosphomannomutase / phosphoglucomutase: glmM (D1869_00715).

## Further reactions
  D-Glucose + ADP-glucose => alpha,alpha-Trehalose. ADP-glucose + D-Glucose <=> alpha,alpha-Trehalose + ADP (R08946, EC 2.4.1.245). Catalysed by trehalose synthase: D1869_01750.
  D-Glucose + UDP-glucose => alpha,alpha-Trehalose. UDP-glucose + D-Glucose <=> alpha,alpha-Trehalose + UDP (R11306, EC 2.4.1.245). Catalysed by trehalose synthase: D1869_01750.
  D-Glucose 6-phosphate <=> D-Fructose 6-phosphate (R00771, EC 5.3.1.9). Catalysed by glucose/mannose-6-phosphate isomerase: D1869_12345.
  Starch <=> Dextrin + Maltose (R02112, EC 3.2.1.1). Catalysed by alpha-amylase: D1869_04000.
  Maltose => D-Glucose. Maltose + H2O <=> 2 D-Glucose (R00028, EC 3.2.1.20). Catalysed by alpha-glucosidase: D1869_13685.
  Maltodextrin => Maltose. Maltodextrin + H2O <=> Maltose (R11262, EC 3.2.1.1). Catalysed by alpha-amylase: D1869_04000.
  Sucrose => D-Glucose + D-Fructose. Sucrose + H2O <=> D-Fructose + D-Glucose (R00801, EC 3.2.1.20). Catalysed by alpha-glucosidase: D1869_13685.
